One subsystem of Path2Models BMID000000140479, a genome-scale metabolic model of Pyrobaculum calidifontis (strain JCM 11548 / VA1): 11 reactions and 15 genes.
The model assigns no subsystems; reactions are grouped by the KEGG pathway of their KEGG reaction, so a group may be only a fragment of its pathway. Arrows are two-way because the pipeline did not curate directions.

1. 4-hydroxy-3-polyprenylbenzoate carboxy-lyase, EC 4.1.1.-
   H(+) + 4-Hydroxy-3-polyprenylbenzoate ⇌ CO(2) + 2-Polyprenylphenol  (intracellular)
   Genes: PCAL_RS02695 [Pcal_0497] or PCAL_RS04315 [Pcal_0810]
   KEGG R04985

2. 3-octaprenyl-4-hydroxybenzoate carboxy-lyase, EC 4.1.1.-
   H(+) + 4-hydroxy-3-octaprenylbenzoate ⇌ CO(2) + 2-octaprenylphenol  (intracellular)
   Genes: PCAL_RS02695 [Pcal_0497] or PCAL_RS04315 [Pcal_0810] or MetaCyc_GIX2_512_MONOMER or MetaCyc_GIX2_829_MONOMER or MetaCyc_GIX2_969_MONOMER
   KEGG R04986

3. R06859, EC 2.1.1.163
   H(+) + Phylloquinone + S-adenosyl-L-homocysteine ⇌ S-adenosyl-L-methionine + demethylphylloquinone  (intracellular)
   Genes: PCAL_RS08865 [Pcal_1677]
   KEGG R06859

4. S-adenosyl-L-methione:demethylmenaquinone methyltransferase, EC 2.1.1.163
   H(+) + S-adenosyl-L-homocysteine + Menaquinone ⇌ S-adenosyl-L-methionine + 2-Demethylmenaquinone  (intracellular)
   Genes: PCAL_RS08865 [Pcal_1677]
   KEGG R04993

5. R08774, EC 2.1.1.201
   S-adenosyl-L-homocysteine + 2-Polyprenyl-3-methyl-6-methoxy-1,4-benzoquinone ⇌ S-adenosyl-L-methionine + 2-Polyprenyl-6-methoxy-1,4-benzoquinone  (intracellular)
   Genes: PCAL_RS08865 [Pcal_1677]
   KEGG R08774

6. methyltransferase, EC 2.1.1.163, 2.1.1.201
   H(+) + S-adenosyl-L-homocysteine + 2-Octaprenyl-3-methyl-6-methoxy-1,4-benzoquinone ⇌ S-adenosyl-L-methionine + 6-methoxy-2-octaprenyl-1,4-benzoquinone  (intracellular)
   Genes: PCAL_RS08865 [Pcal_1677]
   KEGG R04990

7. L-tyrosine:2-oxoglutarate aminotransferase, EC 2.6.1.1, 2.6.1.5, 2.6.1.57, 2.6.1.9
   2-oxoglutarate + L-tyrosine zwitterion ⇌ 3-(4-hydroxyphenyl)pyruvate + L-glutamate  (intracellular)
   Genes: PCAL_RS04855 [Pcal_0914] or PCAL_RS05115 [Pcal_0962] or PCAL_RS00475 [Pcal_0089] or PCAL_RS00695 [Pcal_0133] or PCAL_RS08135 [Pcal_1536] or MetaCyc_GIX2_1695_MONOMER
   KEGG R00734

8. Polyisopentenylpyrolinate:4-hydroxybenzoate nonaprenyltransferase, EC 2.5.1.-, 2.5.1.39
   H(+) + diphosphate(3-) + 4-Hydroxy-3-polyprenylbenzoate ⇌ 4-hydroxybenzoate + all-trans-Polyprenyl diphosphate  (intracellular)
   Genes: PCAL_RS02990 [Pcal_0555] or PCAL_RS08995 [Pcal_1703]
   KEGG R05000

9. all-trans-octaprenyl-diphosphate:4-hydroxybenzoate 3-octaprenyltransferase, EC 2.5.1.-, 2.5.1.39
   4-hydroxybenzoate + all-trans-Octaprenyl diphosphate ⇌ diphosphate(3-) + 4-hydroxy-3-octaprenylbenzoate  (intracellular)
   Genes: PCAL_RS02990 [Pcal_0555] or PCAL_RS08995 [Pcal_1703] or MetaCyc_GIX2_571_MONOMER
   KEGG R05615

10. solanesyl-diphosphate:4-hydroxybenzoate nonaprenyltransferase, EC 2.5.1.39
   H(+) + diphosphate(3-) + nonaprenyl-4-hydroxybenzoate ⇌ 4-hydroxybenzoate + Solanesyl diphosphate  (intracellular)
   KEGG R07273

11. R05616, EC 2.5.1.-, 2.5.1.39
   all-trans-Hexaprenyl diphosphate + 4-hydroxybenzoate ⇌ diphosphate(3-) + 3-hexaprenyl-4-hydroxybenzoate  (intracellular)
   KEGG R05616

Subsystem: Ubiquinone and other terpenoid-quinone biosynthesis